Valine, leucine and isoleucine degradation in Kosakonia quasisacchari
Subsystem of 2529380.3 (emmamglass/ProbioticsAndWomensHealth), a genome-scale metabolic model of Kosakonia quasisacchari. It holds 18 reactions and 13 genes.
The model file names no subsystems; reactions are grouped by the subsystem or pathway that their identifiers have in BiGG, VMH, KEGG or MetaCyc, so a group may be only a fragment of its pathway.
Identifiers like sld:T261_0279 are KEGG genes, often of other species, which seem to stand in for this genome's matching genes.

- 3-Oxo-2-methylpropanoate + H2O + NAD <=> Methylmalonate + NADH + 2 H+ in the cytosol. (S)-Methylmalonate semialdehyde:NAD+ oxidoreductase (EC 1.2.1.3), encoded by sld:T261_0279 or ksa:C813_03930.
- 2-methyl-3-hydroxy-butyryl-CoA + NAD <=> 2-Methylacetoacetyl-CoA + NADH + H+ in the cytosol. (2S,3S)-3-hydroxy-2-methylbutanoyl-CoA:NAD+ oxidoreductase (EC 1.1.1.178, 1.1.1.35), encoded by ksa:C813_14315 or enr:H650_07570.
- CoA + 2-Methylacetoacetyl-CoA <=> Acetyl-CoA + Propionyl-CoA in the cytosol. Acetyl-Coa C-Acyltransferase (EC 2.3.1.16, 2.3.1.9), encoded by enr:H650_16360 or enr:H650_07575.
- Methacrylyl-CoA + H2O <=> (S)-3-Hydroxyisobutyryl-CoA in the cytosol. (S)-3-Hydroxyisobutyryl-CoA hydro-lyase (EC 4.2.1.17), encoded by ksa:C813_14315 or dex:HWD60_13890 or enr:H650_07570.
- (2R)-3-hydroxy-2-methylpropanoate + NAD <=> (2S)-2-methyl-3-oxopropanoate + NADH + H+ in the cytosol. 3-Hydroxy-2-methylpropanoate:NAD+ oxidoreductase (EC 1.1.1.31, 1.1.1.35), encoded by ksa:C813_14315 or nen:NCHU2750_39990 or enr:H650_07570.
- 2-methyl-3-hydroxy-butyryl-CoA <=> Tiglyl-CoA + H2O in the cytosol. Unsaturated Acyl-Coa Hydratase (EC 4.2.1.17), encoded by ksa:C813_14315 or dex:HWD60_13890 or enr:H650_07570.
- L-methylmalonyl-CoA <=> Succinyl-CoA in the cytosol. (R)-Methylmalonyl-Coa Coa-Carbonylmutase (EC 5.4.99.2), encoded by enr:H650_21240.
- 2-Oxoglutarate + L-Valine <=> L-Glutamate + 3-Methyl-2-oxobutanoate in the cytosol. Valine Transaminase (EC 2.6.1.42, 2.6.1.6), encoded by ksa:C813_14665.
- L-Isoleucine + 2-Oxoglutarate <=> L-Glutamate + 3MOP in the cytosol. Isoleucine Transaminase (EC 2.6.1.42), encoded by ksa:C813_14665.
- L-Leucine + 2-Oxoglutarate <=> L-Glutamate + 4MOP in the cytosol. BRANCHED-CHAINAMINOTRANSFERLEU-RXN (EC 2.6.1.42, 2.6.1.6, 2.6.1.67), encoded by ksa:C813_14665.
- 4MOP + TPP + H+ <=> 3-Methyl-1-hydroxybutyl-TPP + CO2 in the cytosol. 3-methyl-2-oxobutanoate dehydrogenase, 4-Methyl-2-oxopentanoate transforming (EC 1.2.4.4), encoded by sta:STHERM_c19760.
- L-Leucine + H2O + NAD <=> 4MOP + NADH + NH3 + H+ in the cytosol. L-leucine:NAD+ oxidoreductase(deaminating) (EC 1.4.1.9), encoded by blas:BSY18_22.
- 3MOP + TPP + H+ <=> 2-Methyl-1-hydroxybutyl-TPP + CO2 in the cytosol. 3-methyl-2-oxobutanoate dehydrogenase, 3-Methyl-2-oxopentanoate transforming (EC 1.2.4.4), encoded by sta:STHERM_c19760.
- TPP + H+ + 3-Methyl-2-oxobutanoate <=> CO2 + 2-Methyl-1-hydroxypropyl-TPP in the cytosol. 3-methyl-2-oxobutanoate dehydrogenase (EC 1.2.4.4), encoded by sta:STHERM_c19760.
- 2-Methyl-1-hydroxypropyl-TPP + Lipoamide <=> TPP + S-(2-Methylpropionyl)-dihydrolipoamide in the cytosol. 3-methyl-2-oxobutanoate dehydrogenase, 2-Methyl-1-hydroxypropyl-ThPP transforming (EC 1.2.4.4), encoded by sta:STHERM_c19760.
- H2O + NAD + L-Valine <=> NADH + NH3 + H+ + 3-Methyl-2-oxobutanoate in the cytosol. L-Valine:NAD+ oxidoreductase(deaminating) (EC 1.4.1.-, 1.4.1.23, 1.4.1.9), encoded by blas:BSY18_22.
- Isovaleryl-CoA + FAD <=> FADH2 + Dimethylacryloyl-CoA in the cytosol. Isovaleryl-Coa Dehydrogenase (EC 1.3.8.4, 1.3.99.10, 1.3.99.3), encoded by reb:XU06_28790.
- Dimethylacryloyl-CoA + H2O <=> 3-Hydroxyisovaleryl-CoA in the cytosol. Enoyl-Coa Hydratase, 3-Hydroxyisovaleryl-Coa Forming (EC 4.2.1.17), encoded by ksa:C813_14315 or dex:HWD60_13890 or enr:H650_07570.